# Phenylalanine, tyrosine and tryptophan biosynthesis - Thermofilum adornatum 1505
KEGG pathway tcb00400
Organism: Thermofilum adornatum 1505 (Prokaryotes > Archaea > Thermoproteota > Thermofilum)
Genes are placed on KEGG's reference pathway by orthology. The organism may not use every step.
Class: Metabolism > Amino acid metabolism

Reactions:
Indoleglycerol phosphate <=> L-Tryptophan. L-Serine + Indoleglycerol phosphate <=> L-Tryptophan + D-Glyceraldehyde 3-phosphate + H2O (R02722, EC 4.2.1.20). Catalysed by tryptophan synthase beta chain: TCARB_0220.
Phenylpyruvate <=> L-Phenylalanine. L-Phenylalanine + 2-Oxoglutarate <=> Phenylpyruvate + L-Glutamate (R00694, EC 2.6.1.1). Catalysed by aspartate aminotransferase: TCARB_1351, TCARB_1512.
3-(4-Hydroxyphenyl)pyruvate <=> L-Tyrosine. L-Tyrosine + 2-Oxoglutarate <=> 3-(4-Hydroxyphenyl)pyruvate + L-Glutamate (R00734, EC 2.6.1.1). Catalysed by aspartate aminotransferase: TCARB_1351, TCARB_1512.
Indoleglycerol phosphate <=> Indole. Indoleglycerol phosphate <=> Indole + D-Glyceraldehyde 3-phosphate (R02340, EC 4.2.1.20). Catalysed by tryptophan synthase beta chain: TCARB_0220.
Indole => L-Tryptophan. L-Serine + Indole <=> L-Tryptophan + H2O (R00674, EC 4.2.1.20). Catalysed by tryptophan synthase beta chain: TCARB_0220.
6-Deoxy-5-ketofructose 1-phosphate + L-Aspartate 4-semialdehyde => 2-Amino-3,7-dideoxy-D-threo-hept-6-ulosonic acid. L-Aspartate 4-semialdehyde + 6-Deoxy-5-ketofructose 1-phosphate <=> 2-Amino-3,7-dideoxy-D-threo-hept-6-ulosonic acid + Hydroxypyruvaldehyde phosphate (R08568, EC 2.2.1.10). Catalysed by fructose-bisphosphate aldolase / 2-amino-3,7-dideoxy-D-threo-hept-6-ulosonate synthase: TCARB_0208, TCARB_1172.
